A KEGG organism pathway
Organism: Archaeoglobus profundus (Prokaryotes > Archaea > Methanobacteriota > Archaeoglobus)
The steps and any description are KEGG's general ones. This genome's genes are matched to them by orthology.

Reaction sequence 1:
1. Pyruvate => (R)-2-Methylmalate. Acetyl-CoA + Pyruvate + H2O <=> (R)-2-Methylmalate + CoA (R07399, EC 2.3.3.21). Catalysed by (R)-citramalate synthase: Arcpr_0765.
2. (R)-2-Methylmalate <=> 2-Methylmaleate. (R)-2-Methylmalate <=> 2-Methylmaleate + H2O (R03896, EC 4.2.1.35). Catalysed by 3-isopropylmalate/(R)-2-methylmalate dehydratase large subunit: Arcpr_0649, Arcpr_0794; 3-isopropylmalate/(R)-2-methylmalate dehydratase small subunit: Arcpr_0991, Arcpr_1301.
3. 2-Methylmaleate <=> D-erythro-3-Methylmalate. 2-Methylmaleate + H2O <=> D-erythro-3-Methylmalate (R03898, EC 4.2.1.35). Catalysed by 3-isopropylmalate/(R)-2-methylmalate dehydratase large subunit: Arcpr_0649, Arcpr_0794; 3-isopropylmalate/(R)-2-methylmalate dehydratase small subunit: Arcpr_0991, Arcpr_1301.
4. D-erythro-3-Methylmalate <=> 2-Oxobutanoate. 2-Oxobutanoate + CO2 + NADH + H+ <=> D-erythro-3-Methylmalate + NAD+ (R00994, EC 1.1.1.85). Catalysed by 3-isopropylmalate dehydrogenase: Arcpr_0379.

Further reactions:
- Pyruvate => (S)-2-Acetolactate. (S)-2-Acetolactate + CO2 <=> 2 Pyruvate (R00226, EC 2.2.1.6). Catalysed by acetolactate synthase I/II/III large subunit: Arcpr_0171; acetolactate synthase I/III small subunit: Arcpr_0172.

This pathway is C5-Branched dibasic acid metabolism - Archaeoglobus profundus.
KEGG pathway apo00660
Class: Metabolism > Carbohydrate metabolism

Modules complete in this genome:
- Isoleucine biosynthesis, pyruvate => 2-oxobutanoate (M00535)
